L-leucine biosynthesis in Corynebacterium pseudopelargi

Class: Amino-acid biosynthesis. Proteins placed by automatic annotation (unreviewed entries).

Sub-pathway: L-leucine from 3-methyl-2-oxobutanoate
Step 1 of 4: 2-isopropylmalate synthase (EC 2.3.3.13). Genes: leuA (CPPEL_10585, A0A3G6J256)
  3-methyl-2-oxobutanoate + acetyl-CoA + H2O = (2S)-2-isopropylmalate + CoA + H(+) [RHEA:21524]
Step 2 of 4: 3-isopropylmalate dehydratase (EC 4.2.1.33). Genes: leuD (CPPEL_06465, A0A3G6IUY8), leuC (CPPEL_06470, A0A3G6IXN2)
  (2R,3S)-3-isopropylmalate = (2S)-2-isopropylmalate [RHEA:32287]
Step 3 of 4: 3-isopropylmalate dehydrogenase (EC 1.1.1.85). Genes: leuB (CPPEL_06530, A0A3G6IUZ6)
  (2R,3S)-3-isopropylmalate + NAD(+) = 4-methyl-2-oxopentanoate + CO2 + NADH [RHEA:32271]
Step 4 of 4: branched-chain-amino-acid transaminase (EC 2.6.1.42). Genes: ilvE (CPPEL_03805, A0A3G6IT91)
  L-valine + 2-oxoglutarate = 3-methyl-2-oxobutanoate + L-glutamate [RHEA:24813]
  L-leucine + 2-oxoglutarate = 4-methyl-2-oxopentanoate + L-glutamate [RHEA:18321]
  L-isoleucine + 2-oxoglutarate = (S)-3-methyl-2-oxopentanoate + L-glutamate [RHEA:24801]
